Organism: Brassica rapa
Source: PlantRegMap (part 1 of 3)

Genes with the motif in their promoter (5511):
LOC103249158, LOC103827509, LOC103827523, LOC103827529, LOC103827533, LOC103827543, LOC103827555, LOC103827573, LOC103827596, LOC103827600, LOC103827608, LOC103827609, LOC103827611, LOC103827614, LOC103827616, LOC103827626, LOC103827627, LOC103827634, LOC103827650, LOC103827663, LOC103827664, LOC103827676, LOC103827684, LOC103827714, LOC103827721,
LOC103827735, LOC103827741, LOC103827748, LOC103827790, LOC103827799, LOC103827802, LOC103827803, LOC103827810, LOC103827837, LOC103827852, LOC103827860, LOC103827885, LOC103827900, LOC103827924, LOC103827937, LOC103827944, LOC103827950, LOC103827954, LOC103827958, LOC103827961, LOC103827986, LOC103827987, LOC103827989, LOC103828023, LOC103828025,
LOC103828031, LOC103828035, LOC103828051, LOC103828059, LOC103828081, LOC103828093, LOC103828105, LOC103828109, LOC103828113, LOC103828120, LOC103828129, LOC103828133, LOC103828137, LOC103828142, LOC103828169, LOC103828172, LOC103828184, LOC103828188, LOC103828201, LOC103828213, LOC103828218, LOC103828227, LOC103828240, LOC103828242, LOC103828266,
LOC103828276, LOC103828284, LOC103828299, LOC103828318, LOC103828342, LOC103828343, LOC103828346, LOC103828358, LOC103828365, LOC103828366, LOC103828374, LOC103828383, LOC103828391, LOC103828393, LOC103828407, LOC103828420, LOC103828421, LOC103828437, LOC103828441, LOC103828446, LOC103828455, LOC103828460, LOC103828477, LOC103828485, LOC103828498,
LOC103828504, LOC103828507, LOC103828513, LOC103828547, LOC103828548, LOC103828553, LOC103828555, LOC103828558, LOC103828568, LOC103828579, LOC103828585, LOC103828592, LOC103828635, LOC103828637, LOC103828652, LOC103828668, LOC103828677, LOC103828678, LOC103828696, LOC103828729, LOC103828730, LOC103828733, LOC103828739, LOC103828741, LOC103828747,
LOC103828748, LOC103828752, LOC103828779, LOC103828789, LOC103828792, LOC103828796, LOC103828802, LOC103828814, LOC103828817, LOC103828822, LOC103828829, LOC103828831, LOC103828834, LOC103828836, LOC103828837, LOC103828838, LOC103828868, LOC103828885, LOC103828901, LOC103828909, LOC103828914, LOC103828920, LOC103828928, LOC103828930, LOC103828937,
LOC103828955, LOC103828964, LOC103828968, LOC103828972, LOC103828995, LOC103829004, LOC103829010, LOC103829012, LOC103829042, LOC103829063, LOC103829064, LOC103829069, LOC103829075, LOC103829077, LOC103829081, LOC103829085, LOC103829086, LOC103829097, LOC103829111, LOC103829116, LOC103829119, LOC103829121, LOC103829125, LOC103829140, LOC103829148,
LOC103829151, LOC103829152, LOC103829164, LOC103829196, LOC103829200, LOC103829201, LOC103829209, LOC103829211, LOC103829215, LOC103829232, LOC103829257, LOC103829261, LOC103829275, LOC103829276, LOC103829277, LOC103829284, LOC103829313, LOC103829319, LOC103829334, LOC103829359, LOC103829368, LOC103829371, LOC103829381, LOC103829389, LOC103829394,
LOC103829396, LOC103829398, LOC103829421, LOC103829424, LOC103829425, LOC103829429, LOC103829432, LOC103829453, LOC103829455, LOC103829456, LOC103829460, LOC103829498, LOC103829500, LOC103829517, LOC103829518, LOC103829522, LOC103829525, LOC103829527, LOC103829530, LOC103829546, LOC103829554, LOC103829558, LOC103829574, LOC103829575, LOC103829606,
LOC103829609, LOC103829616, LOC103829617, LOC103829630, LOC103829636, LOC103829642, LOC103829648, LOC103829668, LOC103829671, LOC103829681, LOC103829702, LOC103829718, LOC103829770, LOC103829804, LOC103829810, LOC103829825, LOC103829826, LOC103829828, LOC103829841, LOC103829852, LOC103829866, LOC103829876, LOC103829885, LOC103829899, LOC103829903,
LOC103829910, LOC103829929, LOC103829939, LOC103829941, LOC103829942, LOC103829960, LOC103829966, LOC103829976, LOC103829984, LOC103829989, LOC103830012, LOC103830052, LOC103830064, LOC103830065, LOC103830086, LOC103830088, LOC103830093, LOC103830097, LOC103830102, LOC103830124, LOC103830126, LOC103830135, LOC103830141, LOC103830144, LOC103830146,
LOC103830172, LOC103830178, LOC103830196, LOC103830210, LOC103830233, LOC103830254, LOC103830271, LOC103830281, LOC103830284, LOC103830288, LOC103830295, LOC103830304, LOC103830310, LOC103830322, LOC103830329, LOC103830343, LOC103830344, LOC103830349, LOC103830367, LOC103830370, LOC103830372, LOC103830373, LOC103830384, LOC103830386, LOC103830395,
LOC103830397, LOC103830398, LOC103830399, LOC103830401, LOC103830438, LOC103830444, LOC103830447, LOC103830448, LOC103830450, LOC103830458, LOC103830476, LOC103830478, LOC103830483, LOC103830492, LOC103830501, LOC103830504, LOC103830527, LOC103830534, LOC103830543, LOC103830564, LOC103830590, LOC103830592, LOC103830608, LOC103830622, LOC103830632,
LOC103830635, LOC103830641, LOC103830654, LOC103830661, LOC103830684, LOC103830685, LOC103830690, LOC103830695, LOC103830697, LOC103830705, LOC103830713, LOC103830723, LOC103830735, LOC103830755, LOC103830759, LOC103830761, LOC103830762, LOC103830764, LOC103830766, LOC103830778, LOC103830787, LOC103830798, LOC103830805, LOC103830806, LOC103830808,
LOC103830813, LOC103830832, LOC103830834, LOC103830844, LOC103830856, LOC103830860, LOC103830872, LOC103830910, LOC103830938, LOC103830945, LOC103830973, LOC103830980, LOC103830982, LOC103830986, LOC103830987, LOC103831007, LOC103831018, LOC103831019, LOC103831033, LOC103831034, LOC103831039, LOC103831049, LOC103831052, LOC103831053, LOC103831067,
LOC103831080, LOC103831094, LOC103831098, LOC103831110, LOC103831112, LOC103831113, LOC103831116, LOC103831133, LOC103831150, LOC103831153, LOC103831165, LOC103831173, LOC103831182, LOC103831220, LOC103831242, LOC103831244, LOC103831268, LOC103831287, LOC103831299, LOC103831316, LOC103831320, LOC103831326, LOC103831330, LOC103831331, LOC103831356,
LOC103831376, LOC103831393, LOC103831396, LOC103831397, LOC103831403, LOC103831409, LOC103831411, LOC103831424, LOC103831429, LOC103831441, LOC103831442, LOC103831453, LOC103831484, LOC103831493, LOC103831496, LOC103831498, LOC103831500, LOC103831501, LOC103831504, LOC103831508, LOC103831511, LOC103831514, LOC103831530, LOC103831537, LOC103831542,
LOC103831544, LOC103831557, LOC103831560, LOC103831575, LOC103831595, LOC103831638, LOC103831639, LOC103831648, LOC103831658, LOC103831668, LOC103831670, LOC103831682, LOC103831683, LOC103831687, LOC103831688, LOC103831693, LOC103831694, LOC103831697, LOC103831704, LOC103831717, LOC103831720, LOC103831733, LOC103831756, LOC103831758, LOC103831780,
LOC103831784, LOC103831793, LOC103831803, LOC103831810, LOC103831819, LOC103831825, LOC103831830, LOC103831847, LOC103831849, LOC103831860, LOC103831863, LOC103831867, LOC103831868, LOC103831877, LOC103831878, LOC103831880, LOC103831881, LOC103831885, LOC103831890, LOC103831899, LOC103831909, LOC103831911, LOC103831920, LOC103831923, LOC103831940,
LOC103831950, LOC103831954, LOC103831959, LOC103831978, LOC103831979, LOC103831986, LOC103831993, LOC103832004, LOC103832014, LOC103832015, LOC103832016, LOC103832026, LOC103832043, LOC103832059, LOC103832060, LOC103832066, LOC103832070, LOC103832092, LOC103832104, LOC103832118, LOC103832148, LOC103832165, LOC103832170, LOC103832171, LOC103832177,
LOC103832181, LOC103832184, LOC103832189, LOC103832200, LOC103832205, LOC103832216, LOC103832217, LOC103832220, LOC103832226, LOC103832231, LOC103832232, LOC103832242, LOC103832258, LOC103832270, LOC103832276, LOC103832293, LOC103832299, LOC103832310, LOC103832315, LOC103832316, LOC103832340, LOC103832342, LOC103832347, LOC103832353, LOC103832354,
LOC103832365, LOC103832366, LOC103832368, LOC103832375, LOC103832379, LOC103832383, LOC103832392, LOC103832397, LOC103832425, LOC103832427, LOC103832434, LOC103832441, LOC103832446, LOC103832455, LOC103832457, LOC103832461, LOC103832466, LOC103832474, LOC103832480, LOC103832481, LOC103832494, LOC103832497, LOC103832504, LOC103832511, LOC103832516,
LOC103832521, LOC103832527, LOC103832530, LOC103832531, LOC103832539, LOC103832540, LOC103832556, LOC103832557, LOC103832579, LOC103832588, LOC103832591, LOC103832610, LOC103832626, LOC103832642, LOC103832712, LOC103832713, LOC103832720, LOC103832721, LOC103832727, LOC103832734, LOC103832747, LOC103832762, LOC103832766, LOC103832768, LOC103832772,
LOC103832776, LOC103832789, LOC103832815, LOC103832834, LOC103832835, LOC103832837, LOC103832839, LOC103832847, LOC103832849, LOC103832858, LOC103832871, LOC103832873, LOC103832876, LOC103832880, LOC103832884, LOC103832915, LOC103832918, LOC103832939, LOC103832949, LOC103832954, LOC103832965, LOC103832970, LOC103832972, LOC103832998, LOC103833011,
LOC103833016, LOC103833029, LOC103833031, LOC103833039, LOC103833047, LOC103833076, LOC103833079, LOC103833086, LOC103833088, LOC103833089, LOC103833093, LOC103833094, LOC103833109, LOC103833145, LOC103833151, LOC103833161, LOC103833164, LOC103833166, LOC103833168, LOC103833171, LOC103833187, LOC103833190, LOC103833194, LOC103833218, LOC103833222,
LOC103833244, LOC103833268, LOC103833282, LOC103833290, LOC103833291, LOC103833304, LOC103833316, LOC103833325, LOC103833332, LOC103833358, LOC103833360, LOC103833361, LOC103833376, LOC103833380, LOC103833388, LOC103833392, LOC103833399, LOC103833400, LOC103833405, LOC103833413, LOC103833414, LOC103833420, LOC103833433, LOC103833482, LOC103833484,
LOC103833503, LOC103833508, LOC103833521, LOC103833528, LOC103833537, LOC103833539, LOC103833541, LOC103833543, LOC103833566, LOC103833577, LOC103833578, LOC103833587, LOC103833599, LOC103833616, LOC103833622, LOC103833650, LOC103833667, LOC103833675, LOC103833677, LOC103833681, LOC103833684, LOC103833699, LOC103833701, LOC103833703, LOC103833717,
LOC103833728, LOC103833737, LOC103833738, LOC103833739, LOC103833745, LOC103833764, LOC103833768, LOC103833771, LOC103833782, LOC103833783, LOC103833789, LOC103833804, LOC103833810, LOC103833827, LOC103833828, LOC103833834, LOC103833840, LOC103833848, LOC103833886, LOC103833891, LOC103833896, LOC103833903, LOC103833905, LOC103833941, LOC103833942,
LOC103833955, LOC103833973, LOC103833979, LOC103833982, LOC103833984, LOC103833989, LOC103834004, LOC103834007, LOC103834009, LOC103834020, LOC103834029, LOC103834031, LOC103834037, LOC103834038, LOC103834044, LOC103834047, LOC103834062, LOC103834075, LOC103834101, LOC103834105, LOC103834111, LOC103834112, LOC103834113, LOC103834121, LOC103834128,
LOC103834134, LOC103834135, LOC103834139, LOC103834142, LOC103834156, LOC103834183, LOC103834191, LOC103834192, LOC103834203, LOC103834204, LOC103834206, LOC103834207, LOC103834208, LOC103834209, LOC103834214, LOC103834220, LOC103834230, LOC103834253, LOC103834291, LOC103834297, LOC103834306, LOC103834312, LOC103834320, LOC103834329, LOC103834332,
LOC103834335, LOC103834366, LOC103834385, LOC103834389, LOC103834394, LOC103834396, LOC103834407, LOC103834426, LOC103834440, LOC103834441, LOC103834465, LOC103834466, LOC103834476, LOC103834484, LOC103834492, LOC103834506, LOC103834510, LOC103834528, LOC103834529, LOC103834533, LOC103834543, LOC103834585, LOC103834589, LOC103834611, LOC103834620,
LOC103834622, LOC103834625, LOC103834647, LOC103834649, LOC103834650, LOC103834661, LOC103834664, LOC103834672, LOC103834685, LOC103834686, LOC103834696, LOC103834700, LOC103834704, LOC103834721, LOC103834746, LOC103834750, LOC103834752, LOC103834759, LOC103834778, LOC103834789, LOC103834790, LOC103834791, LOC103834814, LOC103834821, LOC103834833,
LOC103834853, LOC103834858, LOC103834865, LOC103834876, LOC103834900, LOC103834902, LOC103834934, LOC103834935, LOC103834945, LOC103834960, LOC103834966, LOC103834981, LOC103835029, LOC103835045, LOC103835051, LOC103835057, LOC103835091, LOC103835101, LOC103835112, LOC103835118, LOC103835133, LOC103835147, LOC103835148, LOC103835155, LOC103835171,
LOC103835172, LOC103835177, LOC103835183, LOC103835189, LOC103835204, LOC103835208, LOC103835209, LOC103835213, LOC103835216, LOC103835220, LOC103835235, LOC103835238, LOC103835240, LOC103835242, LOC103835244, LOC103835252, LOC103835256, LOC103835258, LOC103835267, LOC103835280, LOC103835287, LOC103835288, LOC103835289, LOC103835301, LOC103835303,
LOC103835315, LOC103835316, LOC103835346, LOC103835352, LOC103835372, LOC103835373, LOC103835390, LOC103835398, LOC103835400, LOC103835408, LOC103835444, LOC103835452, LOC103835453, LOC103835465, LOC103835468, LOC103835470, LOC103835471, LOC103835474, LOC103835476, LOC103835484, LOC103835485, LOC103835490, LOC103835501, LOC103835509, LOC103835524,
LOC103835526, LOC103835543, LOC103835558, LOC103835566, LOC103835569, LOC103835583, LOC103835588, LOC103835610, LOC103835618, LOC103835629, LOC103835652, LOC103835666, LOC103835677, LOC103835680, LOC103835706, LOC103835739, LOC103835740, LOC103835742, LOC103835767, LOC103835768, LOC103835800, LOC103835820, LOC103835821, LOC103835830, LOC103835831,
LOC103835853, LOC103835855, LOC103835863, LOC103835868, LOC103835871, LOC103835874, LOC103835875, LOC103835892, LOC103835904, LOC103835917, LOC103835923, LOC103835935, LOC103835941, LOC103835951, LOC103835965, LOC103835967, LOC103835988, LOC103836005, LOC103836007, LOC103836011, LOC103836016, LOC103836025, LOC103836028, LOC103836038, LOC103836044,
LOC103836045, LOC103836051, LOC103836054, LOC103836060, LOC103836066, LOC103836085, LOC103836086, LOC103836138, LOC103836140, LOC103836163, LOC103836167, LOC103836177, LOC103836190, LOC103836198, LOC103836204, LOC103836205, LOC103836209, LOC103836259, LOC103836261, LOC103836274, LOC103836282, LOC103836284, LOC103836297, LOC103836300, LOC103836329,
LOC103836357, LOC103836358, LOC103836387, LOC103836416, LOC103836433, LOC103836440, LOC103836441, LOC103836448, LOC103836455, LOC103836464, LOC103836489, LOC103836490, LOC103836491, LOC103836496, LOC103836504, LOC103836506, LOC103836508, LOC103836512, LOC103836513, LOC103836514, LOC103836537, LOC103836565, LOC103836590, LOC103836596, LOC103836599,
LOC103836609, LOC103836630, LOC103836632, LOC103836634, LOC103836636, LOC103836645, LOC103836659, LOC103836669, LOC103836697, LOC103836703, LOC103836716, LOC103836718, LOC103836719, LOC103836729, LOC103836740, LOC103836786, LOC103836788, LOC103836789, LOC103836808, LOC103836818, LOC103836853, LOC103836864, LOC103836870, LOC103836876, LOC103836878,
LOC103836892, LOC103836893, LOC103836897, LOC103836898, LOC103836924, LOC103836944, LOC103836946, LOC103836951, LOC103836952, LOC103836953, LOC103836958, LOC103836977, LOC103836983, LOC103836985, LOC103836990, LOC103836991, LOC103836994, LOC103837013, LOC103837014, LOC103837016, LOC103837029, LOC103837031, LOC103837051, LOC103837052, LOC103837076,
LOC103837077, LOC103837083, LOC103837090, LOC103837106, LOC103837117, LOC103837122, LOC103837129, LOC103837134, LOC103837142, LOC103837155, LOC103837163, LOC103837176, LOC103837180, LOC103837186, LOC103837187, LOC103837189, LOC103837194, LOC103837205, LOC103837226, LOC103837231, LOC103837265, LOC103837266, LOC103837277, LOC103837279, LOC103837307,
LOC103837310, LOC103837315, LOC103837320, LOC103837321, LOC103837345, LOC103837365, LOC103837367, LOC103837369, LOC103837370, LOC103837377, LOC103837399, LOC103837405, LOC103837413, LOC103837415, LOC103837434, LOC103837437, LOC103837445, LOC103837459, LOC103837473, LOC103837476, LOC103837477, LOC103837479, LOC103837482, LOC103837485, LOC103837486,
LOC103837503, LOC103837505, LOC103837509, LOC103837518, LOC103837525, LOC103837540, LOC103837564, LOC103837569, LOC103837571, LOC103837574, LOC103837581, LOC103837593, LOC103837601, LOC103837602, LOC103837603, LOC103837605, LOC103837606, LOC103837610, LOC103837613, LOC103837635, LOC103837638, LOC103837667, LOC103837669, LOC103837670, LOC103837672,
LOC103837677, LOC103837691, LOC103837692, LOC103837704, LOC103837711, LOC103837717, LOC103837721, LOC103837725, LOC103837730, LOC103837736, LOC103837738, LOC103837741, LOC103837742, LOC103837749, LOC103837755, LOC103837760, LOC103837776, LOC103837787, LOC103837818, LOC103837839, LOC103837844, LOC103837845, LOC103837847, LOC103837868, LOC103837871,
LOC103837876, LOC103837904, LOC103837905, LOC103837923, LOC103837929, LOC103837936, LOC103837950, LOC103837956, LOC103837957, LOC103837961, LOC103837970, LOC103837974, LOC103837975, LOC103837976, LOC103837981, LOC103837985, LOC103838005, LOC103838010, LOC103838018, LOC103838020, LOC103838039, LOC103838043, LOC103838059, LOC103838069, LOC103838079,
LOC103838083, LOC103838090, LOC103838095, LOC103838115, LOC103838116, LOC103838120, LOC103838139, LOC103838140, LOC103838144, LOC103838155, LOC103838164, LOC103838203, LOC103838204, LOC103838210, LOC103838212, LOC103838220, LOC103838221, LOC103838223, LOC103838227, LOC103838233, LOC103838234, LOC103838238, LOC103838240, LOC103838253, LOC103838256,
LOC103838257, LOC103838288, LOC103838294, LOC103838295, LOC103838297, LOC103838299, LOC103838305, LOC103838310, LOC103838328, LOC103838335, LOC103838340, LOC103838345, LOC103838362, LOC103838370, LOC103838394, LOC103838416, LOC103838477, LOC103838487, LOC103838499, LOC103838502, LOC103838518, LOC103838534, LOC103838550, LOC103838559, LOC103838606,
LOC103838620, LOC103838652, LOC103838659, LOC103838669, LOC103838684, LOC103838686, LOC103838712, LOC103838714, LOC103838718, LOC103838719, LOC103838743, LOC103838755, LOC103838763, LOC103838767, LOC103838786, LOC103838796, LOC103838809, LOC103838812, LOC103838816, LOC103838843, LOC103838856, LOC103838866, LOC103838896, LOC103838914, LOC103838936,
LOC103838946, LOC103838947, LOC103838956, LOC103838958, LOC103838959, LOC103839009, LOC103839021, LOC103839029, LOC103839030, LOC103839035, LOC103839039, LOC103839040, LOC103839046, LOC103839051, LOC103839052, LOC103839067, LOC103839068, LOC103839075, LOC103839090, LOC103839096, LOC103839105, LOC103839107, LOC103839108, LOC103839127, LOC103839154,
LOC103839155, LOC103839169, LOC103839174, LOC103839176, LOC103839188, LOC103839189, LOC103839194, LOC103839197, LOC103839198, LOC103839234, LOC103839241, LOC103839260, LOC103839263, LOC103839265, LOC103839301, LOC103839312, LOC103839313, LOC103839321, LOC103839324, LOC103839325, LOC103839364, LOC103839366, LOC103839367, LOC103839370, LOC103839387,
LOC103839396, LOC103839436, LOC103839449, LOC103839464, LOC103839476, LOC103839489, LOC103839491, LOC103839497, LOC103839501, LOC103839502, LOC103839511, LOC103839524, LOC103839532, LOC103839533, LOC103839539, LOC103839565, LOC103839574, LOC103839604, LOC103839619, LOC103839622, LOC103839643, LOC103839644, LOC103839659, LOC103839661, LOC103839669,
LOC103839671, LOC103839677, LOC103839679, LOC103839699, LOC103839702, LOC103839709, LOC103839710, LOC103839718, LOC103839722, LOC103839723, LOC103839734, LOC103839735, LOC103839746, LOC103839760, LOC103839762, LOC103839763, LOC103839768, LOC103839770, LOC103839780, LOC103839813, LOC103839815, LOC103839870, LOC103839892, LOC103839903, LOC103839904,
LOC103839906, LOC103839917, LOC103839918, LOC103839928, LOC103839941, LOC103839946, LOC103839948, LOC103839949, LOC103839973, LOC103840000, LOC103840007, LOC103840012, LOC103840013, LOC103840022, LOC103840023, LOC103840033, LOC103840034, LOC103840039, LOC103840056, LOC103840058, LOC103840066, LOC103840067, LOC103840096, LOC103840138, LOC103840142,
LOC103840153, LOC103840154, LOC103840155, LOC103840164, LOC103840168, LOC103840171, LOC103840179, LOC103840181, LOC103840185, LOC103840190, LOC103840210, LOC103840211, LOC103840219, LOC103840255, LOC103840263, LOC103840275, LOC103840326, LOC103840340, LOC103840342, LOC103840344, LOC103840360, LOC103840391, LOC103840392, LOC103840397, LOC103840406,
LOC103840428, LOC103840431, LOC103840442, LOC103840453, LOC103840474, LOC103840485, LOC103840487, LOC103840494, LOC103840507, LOC103840509, LOC103840520, LOC103840525, LOC103840535, LOC103840553, LOC103840570, LOC103840585, LOC103840598, LOC103840607, LOC103840618, LOC103840621, LOC103840623, LOC103840630, LOC103840646, LOC103840654, LOC103840670,
LOC103840671, LOC103840676, LOC103840678, LOC103840683, LOC103840688, LOC103840691, LOC103840715, LOC103840717, LOC103840723, LOC103840729, LOC103840754, LOC103840772, LOC103840782, LOC103840799, LOC103840805, LOC103840809, LOC103840828, LOC103840832, LOC103840841, LOC103840845, LOC103840855, LOC103840891, LOC103840892, LOC103840900, LOC103840906,
LOC103840922, LOC103840925, LOC103840945, LOC103840963, LOC103840966, LOC103840969, LOC103840970, LOC103840971, LOC103840977, LOC103840978, LOC103841000, LOC103841026, LOC103841052, LOC103841053, LOC103841057, LOC103841058, LOC103841059, LOC103841070, LOC103841081, LOC103841086, LOC103841104, LOC103841107, LOC103841116, LOC103841121, LOC103841125,
LOC103841129, LOC103841130, LOC103841131, LOC103841141, LOC103841148, LOC103841150, LOC103841157, LOC103841159, LOC103841160, LOC103841163, LOC103841169, LOC103841170, LOC103841176, LOC103841194, LOC103841209, LOC103841216, LOC103841226, LOC103841232, LOC103841233, LOC103841248, LOC103841268, LOC103841283, LOC103841284, LOC103841285, LOC103841286,
LOC103841308, LOC103841311, LOC103841319, LOC103841323, LOC103841326, LOC103841338, LOC103841346, LOC103841360, LOC103841361, LOC103841367, LOC103841368, LOC103841378, LOC103841391, LOC103841394, LOC103841396, LOC103841409, LOC103841415, LOC103841421, LOC103841426, LOC103841437, LOC103841462, LOC103841466, LOC103841469, LOC103841507, LOC103841511,
LOC103841515, LOC103841516, LOC103841528, LOC103841550, LOC103841551, LOC103841554, LOC103841557, LOC103841572, LOC103841579, LOC103841599, LOC103841628, LOC103841636, LOC103841646, LOC103841649, LOC103841652, LOC103841656, LOC103841661, LOC103841672, LOC103841689, LOC103841693, LOC103841694, LOC103841699, LOC103841705, LOC103841707, LOC103841722,
LOC103841727, LOC103841740, LOC103841744, LOC103841749, LOC103841758, LOC103841764, LOC103841785, LOC103841786, LOC103841801, LOC103841808, LOC103841818, LOC103841840, LOC103841842, LOC103841843, LOC103841852, LOC103841853, LOC103841855, LOC103841858, LOC103841897, LOC103841903, LOC103841904, LOC103841908, LOC103841919, LOC103841921, LOC103841929,
LOC103841933, LOC103841935, LOC103841960, LOC103841977, LOC103841979, LOC103841986, LOC103841995, LOC103842040, LOC103842045, LOC103842050, LOC103842054, LOC103842060, LOC103842061, LOC103842064, LOC103842067, LOC103842068, LOC103842082, LOC103842090, LOC103842092, LOC103842098, LOC103842108, LOC103842112, LOC103842116, LOC103842117, LOC103842129,
LOC103842133, LOC103842144, LOC103842166, LOC103842167, LOC103842170, LOC103842175, LOC103842177, LOC103842178, LOC103842183, LOC103842188, LOC103842190, LOC103842199, LOC103842200, LOC103842207, LOC103842212, LOC103842224, LOC103842244, LOC103842255, LOC103842257, LOC103842276, LOC103842277, LOC103842278, LOC103842281, LOC103842282, LOC103842283,
LOC103842288, LOC103842290, LOC103842296, LOC103842298, LOC103842303, LOC103842306, LOC103842314, LOC103842315, LOC103842323, LOC103842338, LOC103842355, LOC103842358, LOC103842360, LOC103842361, LOC103842363, LOC103842378, LOC103842382, LOC103842408, LOC103842429, LOC103842441, LOC103842444, LOC103842458, LOC103842460, LOC103842471, LOC103842473,
LOC103842474, LOC103842479, LOC103842486, LOC103842487, LOC103842497, LOC103842498, LOC103842499, LOC103842503, LOC103842514, LOC103842525, LOC103842529, LOC103842540, LOC103842541, LOC103842545, LOC103842550, LOC103842559, LOC103842575, LOC103842581, LOC103842588, LOC103842595, LOC103842625, LOC103842626, LOC103842627, LOC103842629, LOC103842676,
LOC103842685, LOC103842686, LOC103842689, LOC103842690, LOC103842696, LOC103842698, LOC103842707, LOC103842709, LOC103842712, LOC103842716, LOC103842721, LOC103842730, LOC103842740, LOC103842741, LOC103842746, LOC103842753, LOC103842759, LOC103842762, LOC103842765, LOC103842771, LOC103842774, LOC103842777, LOC103842778, LOC103842782, LOC103842785,
LOC103842789, LOC103842791, LOC103842792, LOC103842794, LOC103842811, LOC103842832, LOC103842833, LOC103842846, LOC103842850, LOC103842855, LOC103842862, LOC103842865, LOC103842872, LOC103842873, LOC103842879, LOC103842881, LOC103842889, LOC103842896, LOC103842900, LOC103842903, LOC103842904, LOC103842906, LOC103842915, LOC103842928, LOC103842935,
LOC103842938, LOC103842946, LOC103842952, LOC103842954, LOC103842981, LOC103842984, LOC103842990, LOC103842991, LOC103842992, LOC103843002, LOC103843008, LOC103843016, LOC103843027, LOC103843028, LOC103843051, LOC103843052, LOC103843058, LOC103843061, LOC103843065, LOC103843086, LOC103843100, LOC103843113, LOC103843126, LOC103843137, LOC103843143,
LOC103843146, LOC103843155, LOC103843172, LOC103843175, LOC103843177, LOC103843180, LOC103843184, LOC103843186, LOC103843197, LOC103843220, LOC103843264, LOC103843266, LOC103843274, LOC103843275, LOC103843282, LOC103843319, LOC103843330, LOC103843332, LOC103843337, LOC103843343, LOC103843356, LOC103843375, LOC103843376, LOC103843384, LOC103843387,
LOC103843424, LOC103843432, LOC103843434, LOC103843438, LOC103843444, LOC103843447, LOC103843448, LOC103843463, LOC103843464, LOC103843488, LOC103843496, LOC103843497, LOC103843500, LOC103843515, LOC103843518, LOC103843519, LOC103843528, LOC103843533, LOC103843535, LOC103843541, LOC103843547, LOC103843548, LOC103843550, LOC103843553, LOC103843560,
LOC103843561, LOC103843588, LOC103843589, LOC103843591, LOC103843593, LOC103843594, LOC103843612, LOC103843630, LOC103843633, LOC103843638, LOC103843643, LOC103843649, LOC103843654, LOC103843657, LOC103843666, LOC103843670, LOC103843671, LOC103843672, LOC103843674, LOC103843679, LOC103843681, LOC103843691, LOC103843692, LOC103843700, LOC103843706,
LOC103843707, LOC103843720, LOC103843721, LOC103843738, LOC103843752, LOC103843765, LOC103843771, LOC103843775, LOC103843805, LOC103843811, LOC103843815, LOC103843816, LOC103843818, LOC103843819, LOC103843827, LOC103843828, LOC103843854, LOC103843866, LOC103843887, LOC103843890, LOC103843891, LOC103843898, LOC103843902, LOC103843913, LOC103843914,
LOC103843919, LOC103843920, LOC103843929, LOC103843931, LOC103843939, LOC103843944, LOC103843956, LOC103843958, LOC103843965, LOC103843969, LOC103843992, LOC103844003, LOC103844004, LOC103844007, LOC103844010, LOC103844012, LOC103844014, LOC103844015, LOC103844019, LOC103844033, LOC103844040, LOC103844053, LOC103844056, LOC103844058, LOC103844062

Regulon: LOC103848865 targets
